L-arginine biosynthesis in Paenibacillus spiritus

Class: Amino-acid biosynthesis. Proteins placed by automatic annotation (unreviewed entries).

Sub-pathway: N(2)-acetyl-L-ornithine from L-glutamate
Step 1 of 4: amino-acid N-acetyltransferase (EC 2.3.1.1); glutamate N-acetyltransferase (EC 2.3.1.35). Genes: argJ (F4V43_17035, A0A5J5FYA2)
  L-glutamate + acetyl-CoA = N-acetyl-L-glutamate + CoA + H(+) [RHEA:24292]
  N(2)-acetyl-L-ornithine + L-glutamate = N-acetyl-L-glutamate + L-ornithine [RHEA:15349]
Step 2 of 4: acetylglutamate kinase (EC 2.7.2.8). Genes: argB (F4V43_17030, A0A5J5FVX7)
  N-acetyl-L-glutamate + ATP = N-acetyl-L-glutamyl 5-phosphate + ADP [RHEA:14629]
Step 3 of 4: N-acetyl-gamma-glutamyl-phosphate reductase (EC 1.2.1.38). Genes: argC (F4V43_17040, A0A5J5FVU7)
  N-acetyl-L-glutamate 5-semialdehyde + phosphate + NADP(+) = N-acetyl-L-glutamyl 5-phosphate + NADPH + H(+) [RHEA:21588]
Step 4 of 4: acetylornithine transaminase (EC 2.6.1.11). Genes: argD (F4V43_17025, A0A5J5FVR2)
  N(2)-acetyl-L-ornithine + 2-oxoglutarate = N-acetyl-L-glutamate 5-semialdehyde + L-glutamate [RHEA:18049]

Sub-pathway: carbamoyl phosphate from bicarbonate
Step 1 of 1: carbamoyl-phosphate synthase (glutamine-hydrolyzing) (EC 6.3.5.5). Genes: carA (F4V43_03570, A0A5J5GHL3)
  hydrogencarbonate + L-glutamine + 2 ATP + H2O = carbamoyl phosphate + L-glutamate + 2 ADP + phosphate + 2 H(+) [RHEA:18633]
  L-glutamine + H2O = L-glutamate + NH4(+) [RHEA:15889]
Step 1 of 1: carbamoyl-phosphate synthase (glutamine-hydrolyzing) (EC 6.3.5.5); carbamoyl-phosphate synthase (ammonia) (EC 6.3.4.16). Genes: carB (F4V43_03565, A0A5J5GH80)
  hydrogencarbonate + L-glutamine + 2 ATP + H2O = carbamoyl phosphate + L-glutamate + 2 ADP + phosphate + 2 H(+) [RHEA:18633]
  hydrogencarbonate + NH4(+) + 2 ATP = carbamoyl phosphate + 2 ADP + phosphate + 2 H(+) [RHEA:18029]

Sub-pathway: L-arginine from L-ornithine and carbamoyl phosphate
Step 2 of 3: argininosuccinate synthase (EC 6.3.4.5). Genes: argG (F4V43_17015, A0A5J5FVY9)
  L-citrulline + L-aspartate + ATP = 2-(N(omega)-L-arginino)succinate + AMP + diphosphate + H(+) [RHEA:10932]
Step 3 of 3: argininosuccinate lyase (EC 4.3.2.1). Genes: argH (F4V43_17010, A0A5J5FY21)
  2-(N(omega)-L-arginino)succinate = fumarate + L-arginine [RHEA:24020]

Not placed at a step:
Other members. Genes: argR (F4V43_02985, A0A5J5GGY4)
